UMP biosynthesis via de novo pathway in Corynebacterium yudongzhengii

Class: Pyrimidine metabolism. Proteins placed by automatic annotation (unreviewed entries).

Sub-pathway: (S)-dihydroorotate from bicarbonate
Step 1 of 3: carbamoyl-phosphate synthase (glutamine-hydrolyzing) (EC 6.3.5.5); glutaminase (EC 3.5.1.2). Genes: carA (DF222_03965, A0A2U1T7N2)
  hydrogencarbonate + L-glutamine + 2 ATP + H2O = carbamoyl phosphate + L-glutamate + 2 ADP + phosphate + 2 H(+) [RHEA:18633]
  L-glutamine + H2O = L-glutamate + NH4(+) [RHEA:15889]
Step 1 of 3: carbamoyl-phosphate synthase (glutamine-hydrolyzing) (EC 6.3.5.5); carbamoyl-phosphate synthase (ammonia) (EC 6.3.4.16). Genes: carB (DF222_03970, A0A2U1T7Y8)
  hydrogencarbonate + L-glutamine + 2 ATP + H2O = carbamoyl phosphate + L-glutamate + 2 ADP + phosphate + 2 H(+) [RHEA:18633]
  hydrogencarbonate + NH4(+) + 2 ATP = carbamoyl phosphate + 2 ADP + phosphate + 2 H(+) [RHEA:18029]
Step 2 of 3: aspartate carbamoyltransferase (EC 2.1.3.2). Genes: pyrB (DF222_03955, A0A2U1T7R3)
  carbamoyl phosphate + L-aspartate = N-carbamoyl-L-aspartate + phosphate + H(+) [RHEA:20013]
Step 3 of 3: dihydroorotase (EC 3.5.2.3). Genes: pyrC (DF222_03960, A0A2U1T7M3)
  (S)-dihydroorotate + H2O = N-carbamoyl-L-aspartate + H(+) [RHEA:24296]

Sub-pathway: orotate from (S)-dihydroorotate (quinone route)
Step 1 of 1: dihydroorotate dehydrogenase (quinone) (EC 1.3.5.2). Genes: pyrD (DF222_02805, A0A2U1T8G6)
  (S)-dihydroorotate + a quinone = orotate + a quinol [RHEA:30187]

Sub-pathway: UMP from orotate
Step 1 of 2: orotate phosphoribosyltransferase (EC 2.4.2.10). Genes: pyrE (DF222_09690, A0A2U1T4S1)
  orotidine 5'-phosphate + diphosphate = orotate + 5-phospho-alpha-D-ribose 1-diphosphate [RHEA:10380]
Step 2 of 2: orotidine-5'-phosphate decarboxylase (EC 4.1.1.23). Genes: pyrF (DF222_03975, A0A2U1T7N5)
  orotidine 5'-phosphate + H(+) = UMP + CO2 [RHEA:11596]
